Organism: Chenopodium quinoa
Source: MapMan bin assignment (MapMan store resource 546)

Genes assigned to this bin (3):
- aur62014166-ra
- aur62014165-ra
- aur62002701-ra

MapMan bin: Coenzyme metabolism > iron-sulfur cluster assembly machinery > cytosolic CIA system > assembly phase > scaffold protein (NBP35)
Identifier: 7.11.3.1.2
Parent bin: Coenzyme metabolism > iron-sulfur cluster assembly machinery > cytosolic CIA system > assembly phase
